Organism: Streptomyces lydicamycinicus. Proteins placed by automatic annotation (unreviewed entries).

Sub-pathway: 2-oxobutanoate from pyruvate
Step 1 of 3: (R)-citramalate synthase (EC 2.3.3.21). Genes: TPA0598_01_09620 (A0A0P4R191)
  pyruvate + acetyl-CoA + H2O = (3R)-citramalate + CoA + H(+) [RHEA:19045]

Sub-pathway: L-isoleucine from 2-oxobutanoate
Step 1 of 4: acetolactate synthase (EC 2.2.1.6). Genes: ilvN (TPA0598_01_09420, A0A0N7YKP3), ilvB (TPA0598_01_09410, A0A0P4R1A0)
  2 pyruvate + H(+) = (2S)-2-acetolactate + CO2 [RHEA:25249]
Step 2 of 4: ketol-acid reductoisomerase (NADP(+)) (EC 1.1.1.86); ketol-acid reductoisomerase [NAD(P)(+)] (EC 1.1.1.383). Genes: ilvC (TPA0598_01_09430, A0A0P4R318)
  (2R)-2,3-dihydroxy-3-methylbutanoate + NADP(+) = (2S)-2-acetolactate + NADPH + H(+) [RHEA:22068]
  (2R,3R)-2,3-dihydroxy-3-methylpentanoate + NADP(+) = (S)-2-ethyl-2-hydroxy-3-oxobutanoate + NADPH + H(+) [RHEA:13493]
Step 3 of 4: dihydroxy-acid dehydratase (EC 4.2.1.9). Genes: ilvD (TPA0598_02_00170, A0A0N7YKR9)
  (2R)-2,3-dihydroxy-3-methylbutanoate = 3-methyl-2-oxobutanoate + H2O [RHEA:24809]
  (2R,3R)-2,3-dihydroxy-3-methylpentanoate = (S)-3-methyl-2-oxopentanoate + H2O [RHEA:27694]
Step 4 of 4: branched-chain-amino-acid transaminase (EC 2.6.1.42). Genes: ilvE (TPA0598_01_09540, A0A0P4R1L8)
  L-valine + 2-oxoglutarate = 3-methyl-2-oxobutanoate + L-glutamate [RHEA:24813]
  L-isoleucine + 2-oxoglutarate = (S)-3-methyl-2-oxopentanoate + L-glutamate [RHEA:24801]
  L-leucine + 2-oxoglutarate = 4-methyl-2-oxopentanoate + L-glutamate [RHEA:18321]

Pathway: L-isoleucine biosynthesis (amino-acid biosynthesis) in Streptomyces lydicamycinicus.
